Organism: Brachionus calyciflorus. Proteins placed by automatic annotation (unreviewed entries).

Other members. Genes: OXX778_LOCUS14499 (A0A814DUQ5)

Pathway: urea degradation (nitrogen metabolism) in Brachionus calyciflorus.
